# Endocytosis - Methylocaldum szegediense
KEGG pathway msze04144
Organism: Methylocaldum szegediense (Prokaryotes > Bacteria > other Gammaproteobacteria > Methylocaldum)
The steps and any description are KEGG's general ones. This genome's genes are matched to them by orthology.
Class: Cellular Processes > Transport and catabolism

## Genes
* MSZNOR_3660: phospholipase D1/2 [K01115; EC 3.1.4.4]
